Sulfur metabolism - Neobacillus drentensis
KEGG pathway ndt00920
Organism: Neobacillus drentensis (Prokaryotes > Bacteria > Bacilli > Neobacillus)
The steps and any description are KEGG's general ones. This genome's genes are matched to them by orthology.
Class: Metabolism > Energy metabolism

Sulfur is an essential element for life and the metabolism of organic sulfur compounds plays an important role in the global sulfur cycle. Sulfur occurs in various oxidation states ranging from +6 in sulfate to -2 in sulfide (H2S). Sulfate reduction can occur in both an energy consuming assimilatory pathway and an energy producing dissimilatory pathway. The assimilatory pathway, which is found in a wide range of organisms, produces reduced sulfur compounds for the biosynthesis of S-containing amino acids and does not lead to direct excretion of sulfide. In the dissimilatory pathway, which is restricted to obligatory anaerobic bacterial and archaeal lineages, sulfate (or sulfur) is the terminal electron acceptor of the respiratory chain producing large quantities of inorganic sulfide. Both pathways start from the activation of sulfate by reaction with ATP to form adenylyl sulfate (APS). In the assimilatory pathway APS is converted to 3'-phosphoadenylyl sulfate (PAPS) and then reduced to sulfite, and sulfite is further reduced to sulfide by the assimilatory sulfite reductase. In the dissimilatory pathway APS is directly reduced to sulfite, and sulfite is further reduced to sulfide by the dissimilatory sulfite reductase. The capacity for oxidation of sulfur is quite widespread among bacteria and archaea, comprising phototrophs and chemolithoautotrophs. The SOX (sulfur-oxidation) system is a well-known sulfur oxidation pathway and is found in both photosynthetic and non-photosynthetic sulfur-oxidizing bacteria. Green sulfur bacteria and purple sulfur bacteria carry out anoxygenic photosynthesis with reduced sulfur compounds such as sulfide and elemental sulfur, as well as thiosulfate (in some species with the SOX system), as the electron donor for photoautotrophic growth. In some chemolithoautotrophic sulfur oxidizers (such as Thiobacillus denitrificans), it has been suggested that dissimilatory sulfur reduction enzymes operate in the reverse direction, forming a sulfur oxidation pathway from sulfite to APS and then to sulfate.

Assimilatory sulfate reduction, sulfate => H2S (module M00176, complete in this genome):
(1) Sulfate <=> Adenylyl sulfate. ATP + Sulfate <=> Diphosphate + Adenylyl sulfate (R00529, EC 2.7.7.4). Catalysed by sulfate adenylyltransferase: sat (L1999_12130), sat (L1999_01925).
(2) Adenylyl sulfate => 3'-Phosphoadenylyl sulfate. ATP + Adenylyl sulfate <=> ADP + 3'-Phosphoadenylyl sulfate (R00509, EC 2.7.1.25). Catalysed by adenylylsulfate kinase: cysC (L1999_12135), cysC (L1999_01930).
(3) 3'-Phosphoadenylyl sulfate => Sulfite. Thioredoxin + 3'-Phosphoadenylyl sulfate <=> Thioredoxin disulfide + Sulfite + Adenosine 3',5'-bisphosphate (R02021, EC 1.8.4.8). Catalysed by phosphoadenosine phosphosulfate reductase: L1999_12120, L1999_01920.
(4) Sulfite <=> Hydrogen sulfide. Hydrogen sulfide + 3 NADP+ + 3 H2O <=> Sulfite + 3 NADPH + 3 H+ (R00858, EC 1.8.1.2). Catalysed by sulfite reductase (NADPH) flavoprotein alpha-component: L1999_12150, L1999_16685; sulfite reductase (NADPH) hemoprotein beta-component: cysI (L1999_12155).

Cysteine biosynthesis, serine => cysteine (module M00021, complete in this genome):
(1) L-Serine => O-Acetyl-L-serine. L-Serine + Acetyl-CoA <=> O-Acetyl-L-serine + CoA (R00586, EC 2.3.1.30). Catalysed by serine O-acetyltransferase: L1999_24615, cysE (L1999_00570).
(2) O-Acetyl-L-serine + Hydrogen sulfide => L-Cysteine. O-Acetyl-L-serine + Hydrogen sulfide <=> L-Cysteine + Acetate (R00897, EC 2.5.1.47). Catalysed by cysteine synthase: cysK (L1999_23420), cysK (L1999_00405).

Further reactions:
- Thiosulfate => Tetrathionate. 2 Thiosulfate + Decylubiquinone <=> Tetrathionate + Decylubiquinol (R07177, EC 1.8.5.2). Catalysed by thiosulfate dehydrogenase (quinone) large subunit: L1999_04135, L1999_15300, L1999_16120, L1999_03695.
- 3'-Phosphoadenylyl sulfate => Adenylyl sulfate. 3'-Phosphoadenylyl sulfate + H2O <=> Adenylyl sulfate + Orthophosphate (R00508, EC 3.1.3.7). Catalysed by bifunctional oligoribonuclease and PAP phosphatase NrnA: L1999_23100.
- O-Succinyl-L-homoserine + Hydrogen sulfide => Succinate + L-Homocysteine. O-Succinyl-L-homoserine + Hydrogen sulfide <=> L-Homocysteine + Succinate (R01288, EC 2.5.1.48). Catalysed by cystathionine gamma-synthase: L1999_24735.
- L-Homocysteine => Hydrogen sulfide. L-Homocysteine + H2O <=> Hydrogen sulfide + Ammonia + 2-Oxobutanoate (R01283, EC 4.4.1.2). Catalysed by cystathionine gamma-lyase / homocysteine desulfhydrase: L1999_22110.
- Thiosulfate => Sulfite. Thiosulfate + Cyanide ion <=> Sulfite + Thiocyanate (R01931, EC 2.8.1.1). Catalysed by thiosulfate/3-mercaptopyruvate sulfurtransferase: L1999_19975.
- L-Homoserine => O-Succinyl-L-homoserine. Succinyl-CoA + L-Homoserine <=> CoA + O-Succinyl-L-homoserine (R01777, EC 2.3.1.46). Catalysed by homoserine O-succinyltransferase/O-acetyltransferase: metA (L1999_19905).
- Alkanesulfonate => Sulfite. Alkanesulfonate + Reduced FMN + Oxygen <=> Aldehyde + FMN + Sulfite + H2O (R07210, EC 1.14.14.5). Catalysed by FMN reductase: ssuE (L1999_10795).
- Methanesulfonic acid => Sulfite. Methanesulfonic acid + Reduced FMN + Oxygen <=> FMN + Sulfite + H2O + Formaldehyde (R10206, EC 1.14.14.34, 1.14.14.5). Catalysed by FMN reductase: ssuE.

Other genes on the map:
- L1999_03840: sulfate ABC transporter substrate-binding protein [K23163]
- cysT (L1999_03845): sulfate ABC transporter permease subunit CysT [K02046]
- cysW (L1999_03850): sulfate ABC transporter permease subunit CysW [K02047]
- L1999_03855: sulfate/molybdate ABC transporter ATP-binding protein [K02045; EC 7.3.2.3]
- L1999_09445: ABC transporter substrate-binding protein [K15553]
- L1999_09440: ABC transporter permease [K15554]
- L1999_09435: ABC transporter ATP-binding protein [K15555; EC 7.6.2.14]

Modules complete in this genome:
- Cysteine biosynthesis, serine => cysteine (M00021)
- Assimilatory sulfate reduction, sulfate => H2S (M00176)
